CMP-3-deoxy-D-manno-octulosonate biosynthesis in Syntrophus gentianae

Class: Nucleotide-sugar biosynthesis. Proteins placed by automatic annotation (unreviewed entries).

Sub-pathway: CMP-3-deoxy-D-manno-octulosonate from 3-deoxy-D-manno-octulosonate and CTP
Step 1 of 1: 3-deoxy-manno-octulosonate cytidylyltransferase (EC 2.7.7.38). Genes: kdsB (SAMN04489760_10439, A0A1H7VKG1)
  3-deoxy-alpha-D-manno-oct-2-ulosonate + CTP = CMP-3-deoxy-beta-D-manno-octulosonate + diphosphate [RHEA:23448]
